A KEGG organism pathway
Organism: Thiothrix unzii (Prokaryotes > Bacteria > other Gammaproteobacteria > Thiothrix)
The steps and any description are KEGG's general ones. This genome's genes are matched to them by orthology.
Only part of this genome's gene assignments is listed here.

[Reaction sequence 1]
(1) Malonyl-[acyl-carrier protein] => Malonyl-[acp] methyl ester. S-Adenosyl-L-methionine + Malonyl-[acyl-carrier protein] <=> S-Adenosyl-L-homocysteine + Malonyl-[acp] methyl ester (R09543, EC 2.1.1.197). Catalysed by malonyl-CoA O-methyltransferase: bioC (J9260_13100).
(2) Malonyl-[acp] methyl ester => 3-Ketoglutaryl-[acp] methyl ester. Malonyl-[acp] methyl ester + Malonyl-[acyl-carrier protein] <=> 3-Ketoglutaryl-[acp] methyl ester + CO2 + Acyl-carrier protein (R10115, EC 2.3.1.179). Catalysed by 3-oxoacyl-[acyl-carrier-protein] synthase II: fabF (J9260_08000).
(3) 3-Ketoglutaryl-[acp] methyl ester => 3-Hydroxyglutaryl-[acp] methyl ester. 3-Ketoglutaryl-[acp] methyl ester + NADPH + H+ <=> 3-Hydroxyglutaryl-[acp] methyl ester + NADP+ (R10116, EC 1.1.1.100). Catalysed by 3-oxoacyl-[acyl-carrier protein] reductase: fabG (J9260_08010).
(4) 3-Hydroxyglutaryl-[acp] methyl ester => Enoylglutaryl-[acp] methyl ester. 3-Hydroxyglutaryl-[acp] methyl ester <=> Enoylglutaryl-[acp] methyl ester + H2O (R10117, EC 4.2.1.59). Catalysed by 3-hydroxyacyl-[acyl-carrier-protein] dehydratase: fabZ (J9260_09455).
(5) Enoylglutaryl-[acp] methyl ester => Glutaryl-[acp] methyl ester. Enoylglutaryl-[acp] methyl ester + NADPH + H+ <=> Glutaryl-[acp] methyl ester + NADP+ (R10118, EC 1.3.1.10). Catalysed by enoyl-[acyl-carrier protein] reductase I: J9260_02980.
(6) Glutaryl-[acp] methyl ester => 3-Ketopimeloyl-[acp] methyl ester. Glutaryl-[acp] methyl ester + Malonyl-[acyl-carrier protein] <=> 3-Ketopimeloyl-[acp] methyl ester + CO2 + Acyl-carrier protein (R10119, EC 2.3.1.179). Catalysed by 3-oxoacyl-[acyl-carrier-protein] synthase II: fabF.
(7) 3-Ketopimeloyl-[acp] methyl ester => 3-Hydroxypimeloyl-[acp] methyl ester. 3-Ketopimeloyl-[acp] methyl ester + NADPH + H+ <=> 3-Hydroxypimeloyl-[acp] methyl ester + NADP+ (R10120, EC 1.1.1.100). Catalysed by 3-oxoacyl-[acyl-carrier protein] reductase: fabG.
(8) 3-Hydroxypimeloyl-[acp] methyl ester => Enoylpimeloyl-[acp] methyl ester. 3-Hydroxypimeloyl-[acp] methyl ester <=> Enoylpimeloyl-[acp] methyl ester + H2O (R10121, EC 4.2.1.59). Catalysed by 3-hydroxyacyl-[acyl-carrier-protein] dehydratase: fabZ.
(9) Enoylpimeloyl-[acp] methyl ester => Pimeloyl-[acyl-carrier protein] methyl ester. Enoylpimeloyl-[acp] methyl ester + NADPH + H+ <=> Pimeloyl-[acyl-carrier protein] methyl ester + NADP+ (R10122, EC 1.3.1.10). Catalysed by enoyl-[acyl-carrier protein] reductase I: J9260_02980.
(10) Pimeloyl-[acyl-carrier protein] methyl ester => Pimeloyl-[acyl-carrier protein]. Pimeloyl-[acyl-carrier protein] methyl ester + H2O <=> Pimeloyl-[acyl-carrier protein] + Methanol (R09725, EC 3.1.1.85). Catalysed by pimeloyl-[acyl-carrier protein] methyl ester esterase: bioH (J9260_13105).

[Reaction sequence 2]
(1) Pimeloyl-[acyl-carrier protein] => 8-Amino-7-oxononanoate. Pimeloyl-[acyl-carrier protein] + L-Alanine <=> 8-Amino-7-oxononanoate + Acyl-carrier protein + CO2 (R10124, EC 2.3.1.47). Catalysed by 8-amino-7-oxononanoate synthase: bioF (J9260_16890).
(2) New starting compound: Pimeloyl-CoA => 8-Amino-7-oxononanoate. Pimeloyl-CoA + L-Alanine <=> 8-Amino-7-oxononanoate + CoA + CO2 (R03210, EC 2.3.1.47). Catalysed by 8-amino-7-oxononanoate synthase: bioF.
(3) 8-Amino-7-oxononanoate => 7,8-Diaminononanoate. S-Adenosyl-L-methionine + 8-Amino-7-oxononanoate <=> S-Adenosyl-4-methylthio-2-oxobutanoate + 7,8-Diaminononanoate (R03231, EC 2.6.1.62). Catalysed by adenosylmethionine---8-amino-7-oxononanoate aminotransferase: bioA (J9260_13035).
(4) 7,8-Diaminononanoate => Dethiobiotin. ATP + 7,8-Diaminononanoate + CO2 <=> ADP + Orthophosphate + Dethiobiotin (R03182, EC 6.3.3.3). Catalysed by dethiobiotin synthetase: bioD (J9260_15185).
(5) Dethiobiotin => Biotin. Dethiobiotin + Sulfur donor + 2 S-Adenosyl-L-methionine + 2 e- + 2 H+ <=> Biotin + 2 L-Methionine + 2 5'-Deoxyadenosine (R01078, EC 2.8.1.6). Catalysed by biotin synthase: bioB (J9260_06305), bioB (J9260_13570).

[Further reactions]
  8-Amino-7-(carboxyamino)nonanoate => Dethiobiotin. 8-Amino-7-(carboxyamino)nonanoate + ATP <=> Dethiobiotin + ADP + Orthophosphate (R12934, EC 6.3.3.3). Catalysed by dethiobiotin synthetase: bioD.
  Biotin => Biotinyl-5'-AMP. ATP + Biotin <=> Diphosphate + Biotinyl-5'-AMP (R01074, EC 6.3.4.15). Catalysed by BirA family transcriptional regulator, biotin operon repressor / biotin---[acetyl-CoA-carboxylase] ligase: J9260_02725.
  Biotinyl-5'-AMP => Holo-[carboxylase]. Biotinyl-5'-AMP + Apo-[carboxylase] <=> AMP + Holo-[carboxylase] (R05145, EC 6.3.4.15). Catalysed by BirA family transcriptional regulator, biotin operon repressor / biotin---[acetyl-CoA-carboxylase] ligase: J9260_02725.

Name of this pathway: Biotin metabolism - Thiothrix unzii
KEGG pathway tun00780
Class: Metabolism > Metabolism of cofactors and vitamins

[Modules complete in this genome]
  Biotin biosynthesis, pimeloyl-ACP/CoA => biotin (M00123)
  Pimeloyl-ACP biosynthesis, BioC-BioH pathway, malonyl-ACP => pimeloyl-ACP (M00572)
